Pathway: Two-component system - Fructilactobacillus carniphilus
KEGG pathway fcp02020
Organism: Fructilactobacillus carniphilus (Prokaryotes > Bacteria > Bacilli > Fructilactobacillus)
Derived from the reference map by orthology, which does not show that the pathway is active here.
Only part of this genome's gene assignments is listed here.
Class: Environmental Information Processing > Signal transduction

Interactions and regulation (reference wiring, genes placed by orthology):
Key: -> activation, -| inhibition, => induced expression, =| repressed expression, --- binding, -+- dissociation, ..> indirect effect, -/- lost interaction, ... state change.
walK -> yycF (phosphorylation)
yycF => M3M37_02425 [gtfB_C_D]

Genes:
cydB (M3M37_06910): cytochrome bd ubiquinol oxidase subunit II [K00426; EC 7.1.1.7]
M3M37_06640: thiolase family protein [K00626; EC 2.3.1.9]
M3M37_02425: KxYKxGKxW signal peptide domain-containing protein [K00689; EC 2.4.1.5]
citF (M3M37_06335): citrate lyase subunit alpha / citrate CoA-transferase [K01643; EC 2.8.3.10]
citE (M3M37_06330): citrate lyase subunit beta / citryl-CoA lyase [K01644; EC 4.1.3.34]
citD (M3M37_06325): citrate lyase subunit gamma (acyl carrier protein) [K01646]
citC (M3M37_06320): [citrate (pro-3S)-lyase] ligase [K01910; EC 6.2.1.22]
glnA (M3M37_04560): glutamine synthetase [K01915; EC 6.3.1.2]
dnaA (M3M37_06275): chromosomal replication initiator protein [K02313]
lrgB (M3M37_04250): holin-like protein LrgB [K05339]
citX (M3M37_06340): holo-ACP synthase [K05964; EC 2.7.7.61]
citG (M3M37_06345): triphosphoribosyl-dephospho-CoA synthase [K05966; EC 2.4.2.52]
walK (M3M37_06185): two-component system, OmpR family, sensor histidine kinase VicK [K07652; EC 2.7.13.3]
yycF (M3M37_06190): two-component system, OmpR family, response regulator VicR [K07668]
mprF (M3M37_04415): phosphatidylglycerol lysyltransferase [K14205; EC 2.3.2.3]
M3M37_05305: ATP-binding cassette domain-containing protein [K20490]
